L-valine biosynthesis in Jezberella montanilacus

Class: Amino-acid biosynthesis. Proteins placed by automatic annotation (unreviewed entries).

Sub-pathway: L-valine from pyruvate
Step 1 of 4: acetolactate synthase (EC 2.2.1.6). Genes: BCM14_2152 (A0A2T0XFG6), BCM14_2153 (A0A2T0XFM5)
  2 pyruvate + H(+) = (2S)-2-acetolactate + CO2 [RHEA:25249]
Step 2 of 4: ketol-acid reductoisomerase (NADP(+)) (EC 1.1.1.86); ketol-acid reductoisomerase [NAD(P)(+)] (EC 1.1.1.383). Genes: ilvC (BCM14_2151, A0A2T0XFG1)
  (2R)-2,3-dihydroxy-3-methylbutanoate + NADP(+) = (2S)-2-acetolactate + NADPH + H(+) [RHEA:22068]
  (2R,3R)-2,3-dihydroxy-3-methylpentanoate + NADP(+) = (S)-2-ethyl-2-hydroxy-3-oxobutanoate + NADPH + H(+) [RHEA:13493]
Step 3 of 4: dihydroxy-acid dehydratase (EC 4.2.1.9). Genes: ilvD (BCM14_1560, A0A2T0XG31)
  (2R)-2,3-dihydroxy-3-methylbutanoate = 3-methyl-2-oxobutanoate + H2O [RHEA:24809]
  (2R,3R)-2,3-dihydroxy-3-methylpentanoate = (S)-3-methyl-2-oxopentanoate + H2O [RHEA:27694]
Step 4 of 4: branched-chain-amino-acid transaminase (EC 2.6.1.42). Genes: BCM14_3015 (A0A2T0XAW1)
  L-valine + 2-oxoglutarate = 3-methyl-2-oxobutanoate + L-glutamate [RHEA:24813]
  L-leucine + 2-oxoglutarate = 4-methyl-2-oxopentanoate + L-glutamate [RHEA:18321]
  L-isoleucine + 2-oxoglutarate = (S)-3-methyl-2-oxopentanoate + L-glutamate [RHEA:24801]
